Organism: Chondrus crispus
Source: MapMan bin assignment (Mercator4 X4, Ensembl Plants 39)

Genes assigned to this bin (3):
- CHC_T00008640001 (Ascorbate Peroxidase, APX2)
- CHC_T00010024001 (Ascorbate Peroxidase, APX1)
- CHC_T00010263001 (cytochrome c peroxidase incomplete)

MapMan bin: Redox homeostasis > hydrogen peroxide removal > ascorbate-glutathione cycle > ascorbate peroxidase (APX)
Identifier: 10.4.1.1
Parent bin: Redox homeostasis > hydrogen peroxide removal > ascorbate-glutathione cycle
